# Protein biosynthesis > ribosome biogenesis > small ribosomal subunit (SSU) > SSU proteome > component RPS4

Organism: Olea europaea
Source: MapMan bin assignment (PLAZA 5.0)

Genes assigned to this bin (3):
- Oeu050709.1
- Oeu049285.1
- Oeu027337.1

Identifier: 17.1.3.1.5
Parent bin: Protein biosynthesis > ribosome biogenesis > small ribosomal subunit (SSU) > SSU proteome
